Pathway: Pyrimidine metabolism - Pontimicrobium sp. SW4
KEGG pathway pons00240
Organism: Pontimicrobium sp. SW4 (Prokaryotes > Bacteria > Bacteroidota > Pontimicrobium)
Genes are placed on KEGG's reference pathway by orthology. The organism may not use every step.
Only part of this genome's gene assignments is listed here.
Class: Metabolism > Nucleotide metabolism

Reactions:
  L-Glutamine => Carbamoyl phosphate. 2 ATP + L-Glutamine + HCO3- + H2O <=> 2 ADP + Orthophosphate + L-Glutamate + Carbamoyl phosphate (R00575, EC 6.3.5.5). Catalysed by carbamoyl-phosphate synthase large subunit: carB (ABGB03_04900).
  Orotate + 5-Phospho-alpha-D-ribose 1-diphosphate <=> Orotidine 5'-phosphate. Orotidine 5'-phosphate + Diphosphate <=> Orotate + 5-Phospho-alpha-D-ribose 1-diphosphate (R01870, EC 2.4.2.10). Catalysed by orotate phosphoribosyltransferase: pyrE (ABGB03_02750).
  Orotidine 5'-phosphate => UMP. Orotidine 5'-phosphate <=> UMP + CO2 (R00965, EC 4.1.1.23). Catalysed by orotidine-5'-phosphate decarboxylase: pyrF (ABGB03_10460).
  dUTP => dUMP. dUTP + H2O <=> dUMP + Diphosphate (R02100, EC 3.6.1.23). Catalysed by dUTP diphosphatase: dut (ABGB03_13920).
  UMP <=> UDP. ATP + UMP <=> ADP + UDP (R00158, EC 2.7.4.22). Catalysed by uridylate kinase: pyrH (ABGB03_13185).
  Uridine => UMP. ATP + Uridine <=> ADP + UMP (R00964, EC 2.7.1.48). Catalysed by uridine kinase: udk (ABGB03_04245).
  Uridine => UMP. UTP + Uridine <=> UDP + UMP (R00967). Catalysed by uridine kinase: udk.
  Uridine => UMP. GTP + Uridine <=> GDP + UMP (R00968, EC 2.7.1.48). Catalysed by uridine kinase: udk.
  Uridine => UMP. ITP + Uridine <=> IDP + UMP (R00970). Catalysed by uridine kinase: udk.
  Uridine => UMP. dGTP + Uridine <=> dGDP + UMP (R01880). Catalysed by uridine kinase: udk.
  Uridine => UMP. dTTP + Uridine <=> dTDP + UMP (R02097). Catalysed by uridine kinase: udk.
  Uridine => UMP. dCTP + Uridine <=> dCDP + UMP (R02327). Catalysed by uridine kinase: udk.
  Uridine => UMP. dUTP + Uridine <=> dUDP + UMP (R02332). Catalysed by uridine kinase: udk.
  Cytidine => CMP. ATP + Cytidine <=> ADP + CMP (R00513, EC 2.7.1.48). Catalysed by uridine kinase: udk.
  Cytidine => CMP. UTP + Cytidine <=> UDP + CMP (R00516). Catalysed by uridine kinase: udk.
  Deoxycytidine => dCMP. ATP + Deoxycytidine <=> ADP + dCMP (R01666, EC 2.7.1.74). Catalysed by deoxyadenosine/deoxycytidine kinase: ABGB03_12325.
  Cytidine => CMP. GTP + Cytidine <=> GDP + CMP (R00517, EC 2.7.1.48). Catalysed by uridine kinase: udk.
  Cytidine => CMP. dATP + Cytidine <=> dADP + CMP (R01548). Catalysed by uridine kinase: udk.
  Cytidine => CMP. dGTP + Cytidine <=> dGDP + CMP (R02091). Catalysed by uridine kinase: udk.
  Cytidine => CMP. dCTP + Cytidine <=> dCDP + CMP (R02371). Catalysed by uridine kinase: udk.
  Cytidine => CMP. dUTP + Cytidine <=> dUDP + CMP (R02372). Catalysed by uridine kinase: udk.
